Exchange and demand reactions in Rheinheimera salexigens KH87
Subsystem of EMBL GEMs Rheinheimera salexigens KH87, a genome-scale metabolic model of Rheinheimera salexigens KH87. It holds 128 reactions.

Boundary reactions, extracellular space, both ways: D-Glucose; H2O; H+; 2-Phosphoglycolate; L-Leucine; 3-Methylbutanoic acid; 3-Oxoadipate; L-Alanine; Chloride; L-alanine-D-glutamate-meso-2,6-diaminoheptanedioate-D-alanine; Acetaldehyde; Acetate; Choline; Phosphate; Adenosine; Ammonium; L-Malate; L-Asparagine; D-Alanine; L-Glutamine; Glycine; L-Serine; L-Threonine; L-Arginine; Allantoin; Fe3+; L-Lysine; Ornithine; L-Aspartate; Potassium; L-Proline; Methanol; Butanol; Butyrate (n-C4:0); Benzoate; Calcium; 1,5-Diaminopentane; Catechol; Citrate; Magnesium; Mn2+; Co2+; Zinc; Formate; Oxalate; CO2; Core oligosaccharide lipid A; Cu2+; Cu+; O2; L-Glutamate; Cytidine; Diacetyl; Deoxyadenosine; Decanoate (n-C10:0); Deoxycytidine; Dodecanoate (n-C12:0); D-Serine; Deoxyuridine; Phosphoethanolamine KDO(2)-lipid (A); D-Galacturonate; Hexadecanoate (n-C16:0); Hexadecenoate (n-C16:1); Octadecanoate (n-C18:0); Octadecenoate (n-C18:1); Tetradecanoate (n-C14:0); Ethanolamine; Ethanol; H2; Fe2+; Enterochelin; Fe-enterobactin; Ferrioxamine-E-fe; Ferrioxamine-E; D-Fructose; Sn-Glycero-3-phosphoethanolamine; Glycerophosphoglycerol; Reduced glutathione; D-Gluconate; D-Glucuronate; Glycine betaine; Glycerol; Oxidized glutathione; Hydrogen peroxide; Guanine; Hydrogen sulfide; L-Homoserine; 4-Hydroxyphenylacetate; Hypoxanthine; Taurine; Isobutyrate; L-Isoleucine; Myo-Inositol; KDO(2)-lipid IV(A); L-alanine-L-glutamate; L-Lactate; D-Mannose 6-phosphate; Nicotinate; NMN; Nitrite; N Ribosylnicotinamide C11H15N2O5; Nitrate; Uridine; Oxaloacetate; Undecaprenyl diphosphate galactose-rhamnose-mannose-abequose-acetyl; Octanoate (n-C8:0); Phenylacetic acid; Propionate (n-C3:0); L-Prolinylglycine; Pyruvate; Sulfate; L-Valine; Spermidine; Salmochelin-S4-Fe-III; Salmochelin-S4; Sulfite; Sulfur; Thiamin; Thymidine; Toluene; Thiosulfate; Tetradecenoate (n-C14:1).
Boundary reactions, cytosol, leaves the system: 2-Octaprenyl-6-hydroxyphenol; 5'-deoxyribose; Heme O; 4-hydroxy-5-methyl-3(2H)-furanone; Lipoate (protein bound); Siroheme.